Organism: Mycobacterium tuberculosis variant bovis AF2122/97. Proteins placed by automatic annotation (unreviewed entries).

Sub-pathway: prephenate from chorismate
Step 1 of 1: chorismate mutase (EC 5.4.99.5). Genes: BQ2027_MB1917C (A0A1R3XZL2)
  chorismate = prephenate [RHEA:13897]

Pathway: prephenate biosynthesis (metabolic intermediate biosynthesis) in Mycobacterium tuberculosis variant bovis AF2122/97.
